Organism: Mus musculus (translated from human by orthology)

Regulation collected from pathway and interaction resources:
- Phosphorylation at Ser148 by Prkaa1 [PhosphoSite]

Target: Smurf1
Identifier: Q9CUN6
Protein name: E3 ubiquitin-protein ligase SMURF1